Organism: Danio rerio

Inferred computationally, by protein orthology, from the curated human pathway; names of forms and residue numbers follow that pathway's proteins.

Steps:

(1) p-STAT1:p-STAT4 translocates to the nucleus
p-STAT1:p-STAT4 [cytosol] => p-Y693-STAT4:p-Y701-STAT1 [nucleoplasm]
Where:
  p-STAT1:p-STAT4 = complex of phospho-stat1a(2-750) {phosphorylated residue}, p-STAT4
  p-STAT4: with phosphorylated residue
  p-Y693-STAT4:p-Y701-STAT1 = complex of phospho-stat1a(1-750) {O4'-phospho-L-tyrosine at 701}, phospho-stat4
  phospho-stat4: with O4'-phospho-L-tyrosine at 693
Evidence (PubMed): 22814351, 22306691

Genes (2): stat1a, stat4

Name of the pathway: Interleukin-35 Signalling
Reactome R-DRE-8984722; GO: interleukin-35-mediated signaling pathway (GO:0070757)

Part of: Interleukin-12 family signaling

Evidence (PubMed): 26279360